Organism: Bifidobacterium callitrichos. Proteins placed by automatic annotation (unreviewed entries).

Sub-pathway: isocitrate from oxaloacetate
Step 1 of 2: citrate synthase (unknown stereospecificity) (EC 2.3.3.16); citrate (Si)-synthase (EC 2.3.3.1). Genes: CPA40_04730 (A0A2T3GB80)
  oxaloacetate + acetyl-CoA + H2O = citrate + CoA + H(+) [RHEA:16845]
Step 2 of 2: aconitate hydratase (EC 4.2.1.3); 2-methylisocitrate dehydratase (EC 4.2.1.99). Genes: acnA (CPA40_00195, A0A2T3GCV0)
  citrate = D-threo-isocitrate [RHEA:10336]
  (2S,3R)-3-hydroxybutane-1,2,3-tricarboxylate = 2-methyl-cis-aconitate + H2O [RHEA:17941]

Sub-pathway: succinate from succinyl-CoA (ligase route)
Step 1 of 1: succinate--CoA ligase (ADP-forming) (EC 6.2.1.5); succinate--CoA ligase (GDP-forming) (EC 6.2.1.4). Genes: sucD (CPA40_00115, A0A2T3GCS3), sucC (CPA40_00120, A0A2T3GD06)
  succinate + ATP + CoA = succinyl-CoA + ADP + phosphate [RHEA:17661]
  GTP + succinate + CoA = succinyl-CoA + GDP + phosphate [RHEA:22120]

Pathway: tricarboxylic acid cycle (carbohydrate metabolism) in Bifidobacterium callitrichos.
